Serp1
Organism: Rattus norvegicus (translated from human by orthology)
Identifier: Q9R2C1
Protein name: Stress-associated endoplasmic reticulum protein 1

Regulation collected from pathway and interaction resources:
1. A0A0G2JSI8 regulates transcription of Serp1 [HTRIdb; PMID 20610535]
2. Atf6 (Cyclic AMP-dependent transcription factor ATF-6 alpha) induces transcription of Serp1 [TFactS; PMID 14559994]
3. Binding partners, no direction known: A6HAU1 [HuRI, IntAct; PMID 32296183]